Complex: Predicted complex GK5-SLC18A2
Organism: Homo sapiens
Complex Portal accession: CPX-20305

Components:
1. SLC18A2 (Synaptic vesicular amine transporter, UniProt Q05940)
2. GK5 (Glycerol kinase 5, UniProt Q6ZS86)

hu.MAP: huMAP3_15047.1
Evidence: machine learning method evidence used in automatic assertion (ECO:0008004)